Myo-inositol biosynthesis in Quercus lobata

Class: Polyol metabolism. Proteins placed by automatic annotation (unreviewed entries).

Sub-pathway: myo-inositol from D-glucose 6-phosphate
Step 1 of 2: inositol-3-phosphate synthase (EC 5.5.1.4). Genes: LOC115994814 (A0A7N2M0M3)
  D-glucose 6-phosphate = 1D-myo-inositol 3-phosphate [RHEA:10716]
Step 2 of 2: inositol-phosphate phosphatase (EC 3.1.3.25). Genes: LOC115992494 (A0A7N2LSS8), LOC115968226 (A0A7N2RD80)
  a myo-inositol phosphate + H2O = myo-inositol + phosphate [RHEA:24056]
